# Cell cycle organisation > mitosis and meiosis > metaphase to anaphase transition > Anaphase-Promoting Complex/Cyclosome (APC/C)-dependent ubiquitination > activator protein (CDC20)

Organism: Acer truncatum
Source: MapMan bin assignment (PLAZA 5.0)

Genes assigned to this bin (1):
- Atru.chr12.2013

Identifier: 13.3.3.1.4
Parent bin: Cell cycle organisation > mitosis and meiosis > metaphase to anaphase transition > Anaphase-Promoting Complex/Cyclosome (APC/C)-dependent ubiquitination
